L-valine biosynthesis in Paenibacillus pectinilyticus

Class: Amino-acid biosynthesis. Proteins placed by automatic annotation (unreviewed entries).

Sub-pathway: L-valine from pyruvate
Step 1 of 4: acetolactate synthase (EC 2.2.1.6). Genes: A8709_04335 (A0A1C0ZS93), A8709_04330 (A0A1C0ZS95)
  2 pyruvate + H(+) = (2S)-2-acetolactate + CO2 [RHEA:25249]
Step 2 of 4: ketol-acid reductoisomerase (NADP(+)) (EC 1.1.1.86); ketol-acid reductoisomerase [NAD(P)(+)] (EC 1.1.1.383). Genes: ilvC (A8709_04325, A0A1C0ZS91)
  (2R)-2,3-dihydroxy-3-methylbutanoate + NADP(+) = (2S)-2-acetolactate + NADPH + H(+) [RHEA:22068]
  (2R,3R)-2,3-dihydroxy-3-methylpentanoate + NADP(+) = (S)-2-ethyl-2-hydroxy-3-oxobutanoate + NADPH + H(+) [RHEA:13493]
Step 3 of 4: dihydroxy-acid dehydratase (EC 4.2.1.9). Genes: ilvD (A8709_08145, A0A1C1A7Q2)
  (2R)-2,3-dihydroxy-3-methylbutanoate = 3-methyl-2-oxobutanoate + H2O [RHEA:24809]
  (2R,3R)-2,3-dihydroxy-3-methylpentanoate = (S)-3-methyl-2-oxopentanoate + H2O [RHEA:27694]
Step 4 of 4: branched-chain-amino-acid transaminase (EC 2.6.1.42). Genes: A8709_09780 (A0A1C1A5S2)
  L-isoleucine + 2-oxoglutarate = (S)-3-methyl-2-oxopentanoate + L-glutamate [RHEA:24801]
  L-leucine + 2-oxoglutarate = 4-methyl-2-oxopentanoate + L-glutamate [RHEA:18321]
  L-valine + 2-oxoglutarate = 3-methyl-2-oxobutanoate + L-glutamate [RHEA:24813]
